Pathway: Ribosome biogenesis in eukaryotes - Camellia sinensis (tea plant)
KEGG pathway csin03008
Organism: Camellia sinensis (tea plant) (Eukaryotes > Plants > Eudicots > Tea family)
Projected from a reference pathway through KEGG orthologs, so not all of it need apply to this organism.
Class: Genetic Information Processing > Translation

Ribosomes are the cellular factories responsible for making proteins. In eukaryotes, ribosome biogenesis involves the production and correct assembly of four rRNAs and about 80 ribosomal proteins. It requires hundreds of factors not present in the mature particle. In the absence of these proteins, ribosome biogenesis is stalled and cell growth is terminated even under optimal growth conditions. The primary pre-rRNA transcript is assembled into the 90S pre-ribosome, which contains both 40S and 60S assembly factors. Within this complex, the pre-rRNA is cleaved. pre-60S ribosomes are subjected to several sequential processing steps in the nucleoplasm involving numerous assembly intermediates before it is exported to the cytoplasm and matured into the 60S ribosomal subunit. The pre-40S ribosome is matured to the small ribosomal subunit in the cytoplasm by cleavage.

Genes
* POP1 (114304017): ribonucleases P/MRP protein subunit POP1 isoform X1 [K01164; EC 3.1.26.5]
* 114283946: 18S ribosomal RNA [K01979]
* 114290232: 18S ribosomal RNA [K01979]
* 114290233: 18S ribosomal RNA [K01979]
* 114314405: 18S ribosomal RNA [K01979]
* 114315368: 18S ribosomal RNA [K01979]
* 114316645: 18S ribosomal RNA [K01979]
* 114317129: 18S ribosomal RNA [K01979]
* 114275815: large subunit 5S ribosomal RNA [K01981]
* 114290990: 28S ribosomal RNA [K01982]
* 114255869: 5.8S ribosomal RNA [K01986]
* 114260424: 5.8S ribosomal RNA [K01986]
* 114276801: 5.8S ribosomal RNA [K01986]
* 114283942: 5.8S ribosomal RNA [K01986]
* 114290553: 5.8S ribosomal RNA [K01986]
* 114290557: 5.8S ribosomal RNA [K01986]
* 114290985: 5.8S ribosomal RNA [K01986]
* 114292437: 5.8S ribosomal RNA [K01986]
* 114296323: 5.8S ribosomal RNA [K01986]
* 114301633: 5.8S ribosomal RNA [K01986]
* 114302783: 5.8S ribosomal RNA [K01986]
* 114302785: 5.8S ribosomal RNA [K01986]
* 114303165: 5.8S ribosomal RNA [K01986]
* 114307384: 5.8S ribosomal RNA [K01986]
* 114315364: 5.8S ribosomal RNA [K01986]
* 114315380: 5.8S ribosomal RNA [K01986]
* 114316644: 5.8S ribosomal RNA [K01986]
* 114266985: casein kinase II subunit alpha-like isoform X1 [K03097; EC 2.7.11.1]
* 114274615: casein kinase II subunit alpha isoform X1 [K03097; EC 2.7.11.1]
* 114277064: casein kinase II subunit alpha-2-like [K03097; EC 2.7.11.1]
* 114291808: casein kinase II subunit alpha-2 [K03097; EC 2.7.11.1]
* 114270492: putative casein kinase II subunit beta-4 [K03115]
* 114285046: casein kinase II subunit beta-1-like isoform X1 [K03115]
* 114294317: putative casein kinase II subunit beta-4 [K03115]
* 114297249: putative casein kinase II subunit beta-4 [K03115]
* 114301596: casein kinase II subunit beta-1-like [K03115]
* 114258486: eukaryotic translation initiation factor 6-2-like [K03264]
* 114276506: eukaryotic translation initiation factor 6-2 [K03264]
* 114298398: uncharacterized protein LOC114298398 [K03264]
* 114302178: eukaryotic translation initiation factor 6-2-like [K03264]
* 114307864: eukaryotic translation initiation factor 6-2-like [K03264]
* 114315666: eukaryotic translation initiation factor 6-2-like isoform X1 [K03264]
* 114315711: uncharacterized protein LOC114315711 [K03264]
* 114307696: probable ribonuclease P/MRP protein subunit POP5 [K03537; EC 3.1.26.5]
* POP4 (114302169): uncharacterized protein LOC114302169 isoform X1 [K03538; EC 3.1.26.5]
* GAF1 (114312208): uncharacterized protein LOC114312208 [K03539; EC 3.1.26.5]
* 114322179: nucleolar GTP-binding protein 1-like [K06943]
* PDE318 (114322322): nucleolar GTP-binding protein 1 isoform X1 [K06943]
* 114324133: nucleolar GTP-binding protein 1-like [K06943]
* 114266022: serine/threonine-protein kinase rio1-like isoform X1 [K07178; EC 2.7.11.1]
* 114294482: serine/threonine-protein kinase RIO1-like [K07178; EC 2.7.11.1]
* 114258971: serine/threonine-protein kinase rio2 [K07179; EC 2.7.11.1]
* NMD3 (114272865): 60S ribosomal export protein NMD3 [K07562]
* 114269710: GTP-binding nuclear protein Ran-3 [K07936]
* 114272691: GTP-binding nuclear protein Ran-B1-like [K07936]
* 114276076: GTP-binding nuclear protein Ran-3-like [K07936]
* 114277617: GTP-binding nuclear protein Ran-B1-like [K07936]
* 114280761: GTP-binding nuclear protein Ran-3-like [K07936]
* 114288302: GTP-binding nuclear protein Ran-3-like [K07936]
* 114291894: GTP-binding nuclear protein Ran1A-like [K07936]
* 114306441: GTP-binding nuclear protein Ran-B1-like [K07936]
* 114307014: GTP-binding nuclear protein Ran1B-like [K07936]
* 114258259: probable RNA 3'-terminal phosphate cyclase-like protein [K11108]
* 114294494: probable RNA 3'-terminal phosphate cyclase-like protein [K11108]
* 114260658: uncharacterized protein LOC114260658 [K11128]
* 114308784: putative H/ACA ribonucleoprotein complex subunit 1-like protein 1 [K11128]
* 114276868: H/ACA ribonucleoprotein complex subunit 2-like protein isoform X1 [K11129]
* 114283431: H/ACA ribonucleoprotein complex subunit 2-like protein [K11129]
* 114306999: H/ACA ribonucleoprotein complex subunit 2-like protein isoform X1 [K11129]
* NOP10 (114286138): H/ACA ribonucleoprotein complex subunit 3-like protein [K11130]
* 114302912: H/ACA ribonucleoprotein complex subunit 3-like protein [K11130]
* 114268084: H/ACA ribonucleoprotein complex subunit 4-like [K11131; EC 5.4.99.-]
* 114268085: H/ACA ribonucleoprotein complex subunit 4-like [K11131; EC 5.4.99.-]
* 114268107: H/ACA ribonucleoprotein complex subunit 4-like [K11131; EC 5.4.99.-]
* 114282152: RNA-binding protein NOB1 [K11883]
* XRN3 (114303780): 5'-3' exoribonuclease 3 isoform X1 [K12619; EC 3.1.13.-]
* 114278932: NHP2-like protein 1 [K12845]
* 114323427: NHP2-like protein 1 [K12845]
* 114268757: oligoribonuclease-like [K13288; EC 3.1.-.-]
* 114318800: oligoribonuclease-like isoform X1 [K13288; EC 3.1.-.-]
* 114278571: protein EXPORTIN 1A-like [K14290]
* 114299278: protein EXPORTIN 1A-like [K14290]
* 114299729: protein EXPORTIN 1A [K14290]
* 114255935: small nucleolar RNA U3 [K14483]
* 114257224: small nucleolar RNA U3 [K14483]
* 114257225: small nucleolar RNA U3 [K14483]
* 114260174: small nucleolar RNA U3 [K14483]
* 114270107: small nucleolar RNA U3 [K14483]
* 114270108: small nucleolar RNA U3 [K14483]
* 114276732: small nucleolar RNA U3 [K14483]
* 114276733: small nucleolar RNA U3 [K14483]
* 114289617: small nucleolar RNA U3 [K14483]
* 114310888: small nucleolar RNA U3 [K14483]
* 114310889: small nucleolar RNA U3 [K14483]
* 114310890: small nucleolar RNA U3 [K14483]
* 114310892: small nucleolar RNA U3 [K14483]
* 114310893: small nucleolar RNA U3 [K14483]
* 114310894: small nucleolar RNA U3 [K14483]
* 114310897: small nucleolar RNA U3 [K14483]
* 114310898: small nucleolar RNA U3 [K14483]
* 114320184: small nucleolar RNA U3 [K14483]
* 114322116: small nucleolar RNA U3 [K14483]
* 114322262: small nucleolar RNA U3 [K14483]
* 114322316: small nucleolar RNA U3 [K14483]
* 114323020: small nucleolar RNA U3 [K14483]
* 114323314: small nucleolar RNA U3 [K14483]
* 114314573: RNA cytidine acetyltransferase 2-like [K14521; EC 2.3.1.-]
* 114316858: RNA cytidine acetyltransferase 1-like isoform X1 [K14521; EC 2.3.1.-]
* 114321767: RNA cytidine acetyltransferase 1-like [K14521; EC 2.3.1.-]
* 114303351: elongation factor-like GTPase 1 isoform X1 [K14536; EC 3.6.5.-]
* ATNUG2 (114286356): nuclear/nucleolar GTPase 2 [K14537]
* NSN1 (114273735): guanine nucleotide-binding protein-like NSN1 isoform X1 [K14538]
* 114280572: GTPase LSG1-2 isoform X1 [K14539; EC 3.6.1.-]
* 114257602: nucleolar protein 6 isoform X1 [K14544]
* 114264632: ribosomal RNA-processing protein 7 homolog A-like [K14545]
* 114264633: uncharacterized protein DDB_G0283697-like [K14545]
* 114284738: WD repeat-containing protein 43 isoform X1 [K14546]
* 114307032: WD repeat-containing protein 43 isoform X1 [K14546]
* 114257700: WD repeat-containing protein PCN-like [K14548]
* SWA1 (114269478): LOW QUALITY PROTEIN: protein SLOW WALKER 1 [K14549]
* 114307304: uncharacterized protein At3g06530 [K14550]
* 114311021: WD repeat-containing protein 75 [K14552]
* 114322721: U3 small nucleolar RNA-associated protein 18 homolog [K14553]
* 114296189: WD repeat-containing protein 36 [K14554]
* TOZ (114310840): transducin beta-like protein 3 [K14555]
* 114323973: WD repeat-containing protein 3 [K14556]
* 114294073: U3 small nucleolar RNA-associated protein 6 homolog isoform X1 [K14557]
* PWP2 (114309198): periodic tryptophan protein 2 [K14558]
* 114287468: U3 small nucleolar ribonucleoprotein protein MPP10 [K14559]
* 114261645: U3 small nucleolar ribonucleoprotein protein IMP3-like [K14560]
* 114276361: U3 small nucleolar ribonucleoprotein protein IMP3 [K14560]
* IMP4 (114297021): U3 small nucleolar ribonucleoprotein protein IMP4 isoform X1 [K14561]
* 114303473: mediator of RNA polymerase II transcription subunit 36a-like [K14563; EC 2.1.1.-]
* 114284021: nucleolar protein 56-like [K14564]
* 114316180: nucleolar protein 56-like [K14564]
* 114268838: probable nucleolar protein 5-2 [K14565]
* 114314057: probable nucleolar protein 5-2 [K14565]
* 114281061: rRNA-processing protein FCF1 homolog [K14566]
* 114280557: uncharacterized protein C57A7.06 [K14567]
* 114314249: ribosomal RNA small subunit methyltransferase nep-1-like [K14568; EC 2.1.1.260]
* 114314250: ribosomal RNA small subunit methyltransferase nep-1-like isoform X1 [K14568; EC 2.1.1.260]
* 114314251: ribosomal RNA small subunit methyltransferase nep-1-like [K14568; EC 2.1.1.260]
* 114320343: uncharacterized protein LOC114320343 [K14568; EC 2.1.1.260]
* 114305350: ribosome biogenesis protein bms1 isoform X1 [K14569]
* 114272863: small RNA degrading nuclease 1-like isoform X1 [K14570; EC 3.1.-.-]
* 114290761: small RNA degrading nuclease 1-like [K14570; EC 3.1.-.-]
* 114310336: small RNA degrading nuclease 5-like isoform X1 [K14570; EC 3.1.-.-]
* 114318503: small RNA degrading nuclease 5-like isoform X1 [K14570; EC 3.1.-.-]
* 114264625: cell division control protein 48 homolog C-like [K14571]
* 114298692: cell division control protein 48 homolog C-like [K14571]
* 114296624: LOW QUALITY PROTEIN: midasin-like [K14572]
* 114316669: midasin-like [K14572]
* 114283042: RNA-binding protein 28 isoform X1 [K14573]
* 114280033: LOW QUALITY PROTEIN: ribosome maturation protein SBDS-like [K14574]
* 114315783: ribosome maturation protein SBDS [K14574]
* AAK6 (114269859): adenylate kinase isoenzyme 6 homolog [K18532; EC 2.7.4.3]
* 114313547: adenylate kinase isoenzyme 6 homolog [K18532; EC 2.7.4.3]
